Cysteine Metabolism in Algibacter pectinivorans DSM 25730
Subsystem of EMBL GEMs Algibacter pectinivorans DSM 25730, a genome-scale metabolic model of Algibacter pectinivorans DSM 25730. It holds 13 reactions and 19 genes.
The model file names no subsystems; reactions are grouped by the subsystem or pathway that their identifiers have in BiGG, VMH, KEGG or MetaCyc, so a group may be only a fragment of its pathway.

1. Alanyl aminopeptidase (cys-gly), EC 3.4.13.18
   Cys-Gly + H2O → L-Cysteine + Glycine  (cytosol)
   Genes: WP_092850515.1 or WP_092852264.1 or WP_092852798.1

2. Cysteine Desulfhydrase, EC 4.4.1.8
   L-Cysteine + H2O → Hydrogen sulfide + Ammonium + Pyruvate  (cytosol)
   Genes: WP_092851046.1 or WP_092851261.1

3. Cysteine synthase, EC 2.5.1.65
   O-Acetyl-L-serine + Hydrogen sulfide → Acetate + L-Cysteine + H+  (cytosol)
   Genes: WP_092851042.1 or WP_092851062.1

4. Cysteine desulfurase
   L-Cysteine → L-Alanine + Sulfur  (cytosol)
   Genes: WP_092852264.1

5. Cysteine transaminase, EC 2.6.1.3
   2-Oxoglutarate + L-Cysteine ⇌ L-Glutamate + Mercaptopyruvate  (cytosol)
   Genes: WP_092851079.1

6. Sulfate adenyltransferase, EC 2.7.7.4
   ATP + GTP + H2O + Sulfate → Adenosine 5'-phosphosulfate + GDP + Phosphate + Diphosphate  (cytosol)
   Genes: WP_092851655.1 or (WP_092851052.1 and WP_092851054.1)

7. Adenylyl-sulfate kinase, EC 2.7.1.25
   Adenosine 5'-phosphosulfate + ATP → ADP + H+ + 3'-Phosphoadenylyl sulfate  (cytosol)
   Genes: WP_092849930.1 or (WP_092851052.1 and WP_092851054.1)

8. Phosphoadenylyl-sulfate reductase (thioredoxin), EC 1.8.4.8
   3'-Phosphoadenylyl sulfate + Reduced thioredoxin → 2 H+ + Adenosine 3',5'-bisphosphate + Sulfite + Oxidized thioredoxin  (cytosol)
   Genes: WP_092848165.1 or WP_092851300.1 or (WP_092848165.1 and WP_092851300.1) or (WP_092848612.1 and WP_092851300.1) or (WP_092851300.1 and WP_092851638.1)

9. 3',5'-bisphosphate nucleotidase, EC 3.1.3.7
   H2O + Adenosine 3',5'-bisphosphate → AMP + Phosphate  (cytosol)
   Genes: WP_092851348.1

10. Sulfite reductase  NADPH2, EC 1.8.1.2
   5 H+ + 3 Nicotinamide adenine dinucleotide phosphate - reduced + Sulfite → 3 H2O + Hydrogen sulfide + 3 Nicotinamide adenine dinucleotide phosphate  (cytosol)
   Genes: WP_092852217.1

11. Serine O-acetyltransferase, EC 2.3.1.30
   Acetyl-CoA + L-Serine ⇌ O-Acetyl-L-serine + Coenzyme A  (cytosol)
   Genes: WP_092851061.1

12. O-acetyl-L-serine sulfhydrylase, EC 2.5.1.47
   O-Acetyl-L-serine + Thiosulfate → Acetate + S-Sulfo-L-cysteine  (cytosol)
   Genes: WP_092851062.1

13. S-sulfo-L-cysteine sulfite lyase
   2 Reduced glutathione + S-Sulfo-L-cysteine → L-Cysteine + Oxidized glutathione + H+ + Sulfite  (cytosol)

Genes: WP_092849930.1, WP_092851052.1, WP_092851054.1, WP_092850515.1, WP_092852264.1, WP_092852798.1, WP_092851348.1, WP_092851046.1, WP_092851261.1, WP_092851042.1, WP_092851062.1, WP_092851079.1, WP_092848165.1, WP_092851300.1, WP_092848612.1, WP_092851638.1, WP_092851655.1, WP_092851061.1, WP_092852217.1